Pathway: Cysteine and methionine metabolism - Desulfovibrio falkowii
KEGG pathway dfk00270
Organism: Desulfovibrio falkowii (Prokaryotes > Bacteria > Thermodesulfobacteriota > Desulfovibrio)
Projected from a reference pathway through KEGG orthologs, so not all of it need apply to this organism.
Only part of this genome's gene assignments is listed here.
Class: Metabolism > Amino acid metabolism

[Cysteine biosynthesis, serine => cysteine (module M00021, complete in this genome)]
1) L-Serine <=> O-Acetyl-L-serine. L-Serine + Acetyl-CoA <=> O-Acetyl-L-serine + CoA (R00586, EC 2.3.1.30). Catalysed by serine O-acetyltransferase: epsC (ACF3NB_10105).
2) O-Acetyl-L-serine + Hydrogen sulfide => L-Cysteine. O-Acetyl-L-serine + Hydrogen sulfide <=> L-Cysteine + Acetate (R00897, EC 2.5.1.47). Catalysed by cysteine synthase: cysK (ACF3NB_10490).

[Methionine degradation (module M00035, partly present)]
1) L-Methionine => S-Adenosyl-L-methionine. Orthophosphate + Diphosphate + S-Adenosyl-L-methionine <=> ATP + L-Methionine + H2O (R00177, EC 2.5.1.6). Catalysed by S-adenosylmethionine synthetase: metK (ACF3NB_11690).
2) S-Adenosyl-L-methionine => S-Adenosyl-L-homocysteine. Reaction R04858.
3) S-Adenosyl-L-homocysteine => L-Homocysteine. S-Adenosyl-L-homocysteine + H2O <=> Adenosine + L-Homocysteine (R00192, EC 3.13.2.1). Catalysed by adenosylhomocysteinase: ahcY (ACF3NB_11035).
4) L-Serine + L-Homocysteine => L-Cystathionine. Reaction R01290.

[Further reactions]
S-Methyl-5-thio-D-ribose 1-phosphate <=> S-Methyl-5-thio-D-ribulose 1-phosphate (R04420, EC 5.3.1.23). Catalysed by methylthioribose-1-phosphate isomerase: mtnA (ACF3NB_11570).
O-Phospho-L-serine => L-Cysteine. O-Phospho-L-serine + Hydrogen sulfide <=> L-Cysteine + Orthophosphate (R07274, EC 2.5.1.47). Catalysed by cysteine synthase: cysK.
(2R)-3-Sulfolactate => HSO3- + Pyruvate. (2R)-3-Sulfolactate <=> Pyruvate + HSO3- (R07633, EC 4.4.1.24). Catalysed by (2R)-sulfolactate sulfo-lyase subunit alpha: ACF3NB_11270.

[Modules complete in this genome]
Cysteine biosynthesis, serine => cysteine (M00021)
